Thiamine diphosphate biosynthesis in Bradyrhizobium centrolobii

Class: Cofactor biosynthesis. Proteins placed by automatic annotation (unreviewed entries).

Sub-pathway: thiamine phosphate from 4-amino-2-methyl-5-diphosphomethylpyrimidine and 4-methyl-5-(2-phosphoethyl)-thiazole
Step 1 of 1: thiamine phosphate synthase (EC 2.5.1.3). Genes: AYJ54_08685 (A0A176YVT8)
  2-(2-carboxy-4-methylthiazol-5-yl)ethyl phosphate + 4-amino-2-methyl-5-(diphosphooxymethyl)pyrimidine + 2 H(+) = thiamine phosphate + CO2 + diphosphate [RHEA:47848]
  4-methyl-5-(2-phosphooxyethyl)-thiazole + 4-amino-2-methyl-5-(diphosphooxymethyl)pyrimidine + H(+) = thiamine phosphate + diphosphate [RHEA:22328]
  2-[(2R,5Z)-2-carboxy-4-methylthiazol-5(2H)-ylidene]ethyl phosphate + 4-amino-2-methyl-5-(diphosphooxymethyl)pyrimidine + 2 H(+) = thiamine phosphate + CO2 + diphosphate [RHEA:47844]

Sub-pathway: thiamine diphosphate from thiamine phosphate
Step 1 of 1: thiamine-phosphate kinase (EC 2.7.4.16). Genes: thiL (AYJ54_35715, A0A176Y8V3)
  thiamine phosphate + ATP = thiamine diphosphate + ADP [RHEA:15913]

Not placed at a step:
Member: phosphomethylpyrimidine synthase (EC 4.1.99.17). Genes: thiC (AYJ54_08680, A0A176YUX2)
  5-amino-1-(5-phospho-beta-D-ribosyl)imidazole + S-adenosyl-L-methionine = 4-amino-2-methyl-5-(phosphooxymethyl)pyrimidine + CO + 5'-deoxyadenosine + formate + L-methionine + 3 H(+) [RHEA:24840]
Member: thiazole synthase (EC 2.8.1.10). Genes: thiG (AYJ54_08690, A0A176YW52)
  [ThiS sulfur-carrier protein]-C-terminal-Gly-aminoethanethioate + 2-iminoacetate + 1-deoxy-D-xylulose 5-phosphate = [ThiS sulfur-carrier protein]-C-terminal Gly-Gly + 2-[(2R,5Z)-2-carboxy-4-methylthiazol-5(2H)-ylidene]ethyl phosphate + 2 H2O + H(+) [RHEA:26297]
Other members. Genes: AYJ54_23530 (A0A176YDZ8)
